# Lipid metabolism > glycerolipid biosynthesis > phosphatidate > plastidial phosphatidate biosynthesis > dihydroxyacetone phosphate reductase (SFD1)

Organism: Chenopodium quinoa
Source: MapMan bin assignment (PLAZA 5.0)

Genes assigned to this bin (2):
- AUR62030605
- AUR62024939

Identifier: 5.2.1.1.1
Parent bin: Lipid metabolism > glycerolipid biosynthesis > phosphatidate > plastidial phosphatidate biosynthesis
